A KEGG organism pathway
Organism: Caldithrix abyssi (Prokaryotes > Bacteria > Calditrichota > Caldithrix)
Projected from a reference pathway through KEGG orthologs, so not all of it need apply to this organism.

Reaction sequence 1
1. D-Glucose 1-phosphate => dTDP-glucose. dTTP + D-Glucose 1-phosphate <=> Diphosphate + dTDP-glucose (R02328, EC 2.7.7.24). Catalysed by glucose-1-phosphate thymidylyltransferase: Cabys_3363.
2. dTDP-glucose => dTDP-4-oxo-6-deoxy-D-glucose. dTDP-glucose <=> dTDP-4-oxo-6-deoxy-D-glucose + H2O (R06513, EC 4.2.1.46). Catalysed by dTDP-glucose 4,6-dehydratase: Cabys_2330.
3. dTDP-4-oxo-6-deoxy-D-glucose <=> dTDP-4-dehydro-beta-L-rhamnose (R06514, EC 5.1.3.13). Catalysed by dTDP-4-dehydrorhamnose 3,5-epimerase: Cabys_1013.
4. dTDP-4-dehydro-beta-L-rhamnose => dTDP-L-rhamnose. dTDP-L-rhamnose + NADP+ <=> dTDP-4-dehydro-beta-L-rhamnose + NADPH + H+ (R02777, EC 1.1.1.133). Catalysed by dTDP-4-dehydrorhamnose reductase: Cabys_3718, Cabys_3708.

Further reactions
- D-Glucose 1-phosphate <=> D-Glucose 6-phosphate (R08639, EC 5.4.2.2). Catalysed by phosphomannomutase / phosphoglucomutase: Cabys_3279.
- D-Glucose 6-phosphate <=> 1D-myo-Inositol 3-phosphate (R07324, EC 5.5.1.4). Catalysed by myo-inositol-1-phosphate synthase: Cabys_3953.
- 1D-myo-Inositol 3-phosphate => myo-Inositol. 1D-myo-Inositol 3-phosphate + H2O <=> myo-Inositol + Orthophosphate (R01187, EC 3.1.3.25). Catalysed by myo-inositol-1(or 4)-monophosphatase: Cabys_4009.
- D-Glucose => D-Glucose 6-phosphate. ATP + D-Glucose <=> ADP + D-Glucose 6-phosphate (R00299, EC 2.7.1.2). Catalysed by glucokinase: Cabys_1958, Cabys_3485, Cabys_2666.

Compounds on the reference map, across all species
D-Glucose; D-Glucose 6-phosphate; D-Glucose 1-phosphate; myo-Inositol; Streptomycin; dTDP-4-dehydro-beta-L-rhamnose; 2,4,6/3,5-Pentahydroxycyclohexanone; dTDP-glucose; Streptidine 6-phosphate; Streptomycin 6-phosphate; 1-Amino-1-deoxy-scyllo-inositol; Dihydrostreptomycin 6-phosphate; 1-Amino-1-deoxy-scyllo-inositol 4-phosphate; 1-Guanidino-1-deoxy-scyllo-inositol 4-phosphate; 1D-1-Guanidino-3-amino-1,3-dideoxy-scyllo-inositol; dTDP-L-rhamnose; dTDP-L-dihydrostreptose; 1D-myo-Inositol 3-phosphate; 1-Guanidino-1-deoxy-scyllo-inositol; 1D-1-Guanidino-1-deoxy-3-dehydro-scyllo-inositol; O-(1->4)-alpha-L-Dihydrostreptosyl-streptidine 6-phosphate; NDP-N-methyl-L-glucosamine; N1-Amidinostreptamine 6-phosphate; dTDP-4-oxo-6-deoxy-D-glucose

The pathway described above: Streptomycin biosynthesis - Caldithrix abyssi
KEGG pathway caby00521
Class: Metabolism > Biosynthesis of other secondary metabolites

Streptomycin is an aminocyclitol-aminoglycoside antibiotic produced by Streptomyces griseus. Streptomycin consists of aminocyclitol (streptidine), 6-deoxyhexose (streptose), and N-methyl-L-glucosamine moieties, which are formed by independent biosynthetic pathways. All of the moieties are derived from D-glucose. The streptidine moiety is synthesized via myo-inositol, which is then oxidized at C-1 and transaminated to give scyllo-inosamine. After phosphorylation, the compound is transamidinated by arginine. The same procedure is repeated at the C-3 position. The streptose moiety is made from D-glucose via a dTDP-glucose pathway. The exact biosynthetic route for the N-methyl-L-glucosamine moiety is unknown, though the biosynthetic gene cluster have been proposed.

Modules complete in this genome
- dTDP-L-Rha biosynthesis, Glc-1P => dTDP-L-Rha (M00793)

Related pathways
- Polyketide sugar unit biosynthesis
